Pathway: Cadherin signaling - Alnus glutinosa (common alder)
KEGG pathway aglu04519
Organism: Alnus glutinosa (common alder) (Eukaryotes > Plants > Eudicots > Birch family)
Genes are placed on KEGG's reference pathway by orthology. The organism may not use every step.

Interactions and regulation (reference wiring, genes placed by orthology):
- The complex of 133851219 [C3ORF10] + 133867692 [NCKAP1] + 133851382 [CYFIP] activates 133880185 [ARPC5] group (133880185 [ARPC5], 133872108 [ARPC4], 133857300 [ARPC3], 133861395 [ARPC1A_B], 133865611 [ACTR3], 133860052 [ACTR2], 133869467 [ARPC2], 133873355 [ARPC2]).
- 133857605 [MAP2K1] activates 133877666 [ERK] by phosphorylation.
- The complex of 133851219 [C3ORF10] + 133867692 [NCKAP1] + 133851382 [CYFIP] activates 133880185 [ARPC5] group.

Genes:
- 133851230: rac-like GTP-binding protein RHO1 [K04392]
- 133857075: rac-like GTP-binding protein ARAC7 [K04392]
- 133860729: rac-like GTP-binding protein RAC2 [K04392]
- 133868442: rac-like GTP-binding protein RAC13 [K04392]
- 133870760: rac-like GTP-binding protein 5 [K04392]
- 133874867: rac-like GTP-binding protein 3 [K04392]
- 133879724: rac-like GTP-binding protein RAC2 isoform X1 [K04392]
- 133881558: rac-like GTP-binding protein RAC1 [K04392]
- 133880919: shaggy-related protein kinase kappa [K03083; EC 2.7.11.26]
- 133863904: histone acetyltransferase HAC1-like [K04498; EC 2.3.1.48]
- 133854279: MOB kinase activator-like 1B [K06685]
- 133857650: MOB kinase activator-like 1A [K06685]
- 133857605: mitogen-activated protein kinase kinase 6 [K04368; EC 2.7.12.2]
- 133877666: mitogen-activated protein kinase homolog NTF6-like [K04371; EC 2.7.11.24]
- 133859237: 14-3-3-like protein A [K06630]
- 133861075: 14-3-3-like protein D [K06630]
- 133862993: 14-3-3-like protein G-BOX factor 14 kappa isoform X1 [K06630]
- 133868357: 14-3-3-like protein B isoform X1 [K06630]
- 133869393: 14-3-3-like protein GF14 iota [K06630]
- 133870336: 14-3-3-like protein B [K06630]
- 133870908: 14-3-3-like protein [K06630]
- 133871017: 14-3-3 protein 7 [K06630]
- 133881757: 14-3-3-like protein 16R [K06630]
- 133882129: 14-3-3-like protein 16R [K06630]
- 133867692: protein NAP1 isoform X1 [K05750]
- 133851382: protein PIR [K05749]
- 133851219: protein BRICK 1 [K05752]
- 133860052: actin-related protein 2 [K17260]
- 133865611: actin-related protein 3 [K18584]
- 133861395: actin-related protein 2/3 complex subunit 1A-like isoform X1 [K05757]
- 133869467: actin-related protein 2/3 complex subunit 2A isoform X1 [K05758]
- 133873355: actin-related protein 2/3 complex subunit 2B isoform X1 [K05758]
- 133857300: actin-related protein 2/3 complex subunit 3 isoform X1 [K05756]
- 133872108: actin-related protein 2/3 complex subunit 4 [K05755]
- 133880185: actin-related protein 2/3 complex subunit 5A [K05754]
- 133874156: presenilin-like protein At1g08700 [K04505; EC 3.4.23.-]
- 133876392: presenilin-like protein At2g29900 [K04505; EC 3.4.23.-]
- 133856915: probable gamma-secretase subunit PEN-2 [K06170]
- 133859440: nicastrin isoform X1 [K06171]
- 133878097: gamma-secretase subunit APH1-like isoform X1 [K06172]
- 133851357: serine/threonine-protein phosphatase PP1 isoform X1 [K06269; EC 3.1.3.16]
- 133851425: serine/threonine-protein phosphatase PP1-like [K06269; EC 3.1.3.16]
- 133853654: serine/threonine-protein phosphatase PP1 isoform X1 [K06269; EC 3.1.3.16]
- 133863844: serine/threonine-protein phosphatase PP1 isozyme 4 [K06269; EC 3.1.3.16]
- 133872751: serine/threonine-protein phosphatase PP1-like [K06269; EC 3.1.3.16]
- 133873926: serine/threonine-protein phosphatase PP1 isozyme 2-like [K06269; EC 3.1.3.16]
- 133877799: serine/threonine-protein phosphatase PP1 isozyme 2 [K06269; EC 3.1.3.16]
